A KEGG organism pathway
Organism: Aquipseudomonas campi (Prokaryotes > Bacteria > other Gammaproteobacteria > Aquipseudomonas)
The steps and any description are KEGG's general ones. This genome's genes are matched to them by orthology.

[Reaction sequence 1]
Step 1: GTP => 2,5-Diamino-6-(5-phospho-D-ribosylamino)pyrimidin-4(3H)-one. GTP + 4 H2O <=> Formate + 2,5-Diamino-6-(5-phospho-D-ribosylamino)pyrimidin-4(3H)-one + 2 Orthophosphate (R00425, EC 3.5.4.25). Catalysed by GTP cyclohydrolase II: ribA (HNE05_00710); 3,4-dihydroxy 2-butanone 4-phosphate synthase / GTP cyclohydrolase II: ribB (HNE05_00675).
Step 2: 2,5-Diamino-6-(5-phospho-D-ribosylamino)pyrimidin-4(3H)-one => 5-Amino-6-(5'-phosphoribosylamino)uracil. 2,5-Diamino-6-(5-phospho-D-ribosylamino)pyrimidin-4(3H)-one + H2O <=> 5-Amino-6-(5'-phosphoribosylamino)uracil + Ammonia (R03459, EC 3.5.4.26). Catalysed by diaminohydroxyphosphoribosylaminopyrimidine deaminase / 5-amino-6-(5-phosphoribosylamino)uracil reductase: ribD (HNE05_00665).
Step 3: 5-Amino-6-(5'-phosphoribosylamino)uracil => 5-Amino-6-(5'-phospho-D-ribitylamino)uracil. 5-Amino-6-(5'-phospho-D-ribitylamino)uracil + NADP+ <=> 5-Amino-6-(5'-phosphoribosylamino)uracil + NADPH + H+ (R03458, EC 1.1.1.193). Catalysed by diaminohydroxyphosphoribosylaminopyrimidine deaminase / 5-amino-6-(5-phosphoribosylamino)uracil reductase: ribD.
Step 4: 5-Amino-6-(5'-phospho-D-ribitylamino)uracil => 5-Amino-6-(1-D-ribitylamino)uracil. 5-Amino-6-(5'-phospho-D-ribitylamino)uracil + H2O <=> 5-Amino-6-(1-D-ribitylamino)uracil + Orthophosphate (R07280, EC 3.1.3.104). Catalysed by FMN hydrolase / 5-amino-6-(5-phospho-D-ribitylamino)uracil phosphatase: HNE05_18940.
Step 5: New starting compound: D-Ribulose 5-phosphate => L-3,4-Dihydroxybutan-2-one 4-phosphate. D-Ribulose 5-phosphate <=> L-3,4-Dihydroxybutan-2-one 4-phosphate + Formate (R07281, EC 4.1.99.12). Catalysed by 3,4-dihydroxy 2-butanone 4-phosphate synthase / GTP cyclohydrolase II: ribB.
Step 6: 5-Amino-6-(1-D-ribitylamino)uracil + L-3,4-Dihydroxybutan-2-one 4-phosphate => 6,7-Dimethyl-8-(D-ribityl)lumazine. 5-Amino-6-(1-D-ribitylamino)uracil + L-3,4-Dihydroxybutan-2-one 4-phosphate <=> 6,7-Dimethyl-8-(D-ribityl)lumazine + 2 H2O + Orthophosphate (R04457, EC 2.5.1.78). Catalysed by 6,7-dimethyl-8-ribityllumazine synthase: ribE (HNE05_00680).
Step 7: 6,7-Dimethyl-8-(D-ribityl)lumazine => Riboflavin. 2 6,7-Dimethyl-8-(D-ribityl)lumazine <=> Riboflavin + 5-Amino-6-(1-D-ribitylamino)uracil (R00066, EC 2.5.1.9). Catalysed by riboflavin synthase: HNE05_00670.
Step 8: Riboflavin => FMN. ATP + Riboflavin <=> ADP + FMN (R00549, EC 2.7.1.26). Catalysed by riboflavin kinase / FMN adenylyltransferase: ribF (HNE05_14475).
Step 9: FMN => FAD. ATP + FMN <=> Diphosphate + FAD (R00161, EC 2.7.7.2). Catalysed by riboflavin kinase / FMN adenylyltransferase: ribF.

[Further reactions]
  FMN => Riboflavin. FMN + H2O <=> Riboflavin + Orthophosphate (R00548, EC 3.1.3.102). Catalysed by FMN hydrolase / 5-amino-6-(5-phospho-D-ribitylamino)uracil phosphatase: HNE05_18940.
  Reduced FMN => Dimethylbenzimidazole. Reduced FMN + Oxygen <=> Dimethylbenzimidazole + D-Erythrose 4-phosphate + H2O (R09083, EC 1.13.11.79). Catalysed by 5,6-dimethylbenzimidazole synthase: bluB (HNE05_10420).
  Dimethylallyl phosphate + Reduced FMN => Prenylated FMNH2. Dimethylallyl phosphate + Reduced FMN <=> Prenylated FMNH2 + Orthophosphate (R11225, EC 2.5.1.129). Catalysed by flavin prenyltransferase: HNE05_15010.
  FMN => Reduced FMN. Reduced FMN + NADP+ <=> FMN + NADPH + H+ (R05706, EC 1.5.1.38). Catalysed by FMN reductase: ssuE (HNE05_17045).
  Dimethylallyl diphosphate => Dimethylallyl phosphate. Dimethylallyl diphosphate + H2O <=> Dimethylallyl phosphate + Orthophosphate (R12896, EC 3.6.1.-). Catalysed by ADP-ribose diphosphatase: HNE05_00810.

[Compounds on the reference map, across all species]
FAD; GTP; FMN; D-Ribulose 5-phosphate; Dimethylallyl diphosphate; Riboflavin; Ribitol; Reduced riboflavin; 5-Amino-6-(5'-phosphoribosylamino)uracil; 2,5-Diamino-6-(5-phospho-D-ribosylamino)pyrimidin-4(3H)-one; FADH2; Prenol; Lumichrome; Reduced FMN; Dimethylbenzimidazole; 6,7-Dimethyl-8-(D-ribityl)lumazine; 5-Amino-6-(5'-phospho-D-ribitylamino)uracil; 5-Amino-6-(1-D-ribitylamino)uracil; 7-Hydroxy-6-methyl-8-ribityllumazine; L-3,4-Dihydroxybutan-2-one 4-phosphate; 2-Amino-5-formylamino-6-(5-phospho-D-ribosylamino)pyrimidin-4(3H)-one; 2,5-Diamino-6-(5-phospho-D-ribitylamino)pyrimidin-4(3H)-one; Dimethylallyl phosphate; Prenylated FMNH2

Name of this pathway: Riboflavin metabolism - Aquipseudomonas campi
KEGG pathway pcam00740
Class: Metabolism > Metabolism of cofactors and vitamins

[Modules complete in this genome]
  Riboflavin biosynthesis, plants and bacteria, GTP => riboflavin/FMN/FAD (M00125)

[Related pathways]
  Pentose phosphate pathway; Pentose and glucuronate interconversions; Purine metabolism; Porphyrin metabolism; Terpenoid backbone biosynthesis
